Organism: Algorimicrobium echini. Proteins placed by automatic annotation (unreviewed entries).

Sub-pathway: protein N(6)-(lipoyl)lysine from lipoate
Step 1 of 2: lipoate--protein ligase (EC 6.3.1.20). Genes: SAMN04487989_101896 (A0A1I4ZKZ6)
  L-lysyl-[lipoyl-carrier protein] + (R)-lipoate + ATP = N(6)-[(R)-lipoyl]-L-lysyl-[lipoyl-carrier protein] + AMP + diphosphate + H(+) [RHEA:49288]

Pathway: protein lipoylation via exogenous pathway (protein modification) in Algorimicrobium echini.
